XMP biosynthesis via salvage pathway in [Eubacterium] siraeum DSM 15702

Class: Purine metabolism. Proteins placed by automatic annotation (unreviewed entries).

Sub-pathway: XMP from xanthine
Step 1 of 1: xanthine phosphoribosyltransferase (EC 2.4.2.22). Genes: xpt (EUBSIR_00094, B0MJW2)
  XMP + diphosphate = xanthine + 5-phospho-alpha-D-ribose 1-diphosphate [RHEA:10800]
